Organism: Parvularcula marina. Proteins placed by automatic annotation (unreviewed entries).

Sub-pathway: isocitrate from oxaloacetate
Step 1 of 2: citrate synthase (unknown stereospecificity) (EC 2.3.3.16); citrate (Si)-synthase (EC 2.3.3.1). Genes: DX908_14990 (A0A371R7Z6), DX908_04095 (A0A371RGD3)
  oxaloacetate + acetyl-CoA + H2O = citrate + CoA + H(+) [RHEA:16845]
Step 2 of 2: aconitate hydratase (EC 4.2.1.3); 2-methylisocitrate dehydratase (EC 4.2.1.99). Genes: acnA (DX908_08750, A0A371RIR6)
  citrate = D-threo-isocitrate [RHEA:10336]
  (2S,3R)-3-hydroxybutane-1,2,3-tricarboxylate = 2-methyl-cis-aconitate + H2O [RHEA:17941]

Sub-pathway: succinate from succinyl-CoA (ligase route)
Step 1 of 1: succinate--CoA ligase (ADP-forming) (EC 6.2.1.5); succinate--CoA ligase (GDP-forming) (EC 6.2.1.4). Genes: sucD (DX908_02080, A0A371RFE4)
  succinate + ATP + CoA = succinyl-CoA + ADP + phosphate [RHEA:17661]
  GTP + succinate + CoA = succinyl-CoA + GDP + phosphate [RHEA:22120]
Step 1 of 1: succinate--CoA ligase (ADP-forming) (EC 6.2.1.5); succinate--CoA ligase (GDP-forming) (EC 6.2.1.4); malate--CoA ligase (EC 6.2.1.9). Genes: sucC (DX908_01620, A0A371RF65)
  succinate + ATP + CoA = succinyl-CoA + ADP + phosphate [RHEA:17661]
  GTP + succinate + CoA = succinyl-CoA + GDP + phosphate [RHEA:22120]
  (S)-malate + ATP + CoA = (S)-malyl-CoA + ADP + phosphate [RHEA:26193]

Sub-pathway: fumarate from succinate (eukaryal route)
Step 1 of 1: succinate dehydrogenase (EC 1.3.5.1). Genes: DX908_09655 (A0A371RJ77), DX908_09670 (A0A371RJA1)
  a quinone + succinate = fumarate + a quinol [RHEA:40523]

Sub-pathway: (S)-malate from fumarate
Step 1 of 1: fumarate hydratase (EC 4.2.1.2). Genes: fumC (DX908_00860, A0A371RES9)
  (S)-malate = fumarate + H2O [RHEA:12460]

Not placed at a step:
Other members. Genes: sdhD (DX908_09675, A0A371RJ78)

Pathway: tricarboxylic acid cycle (carbohydrate metabolism) in Parvularcula marina.
